L-arabinose degradation via L-ribulose in Microcella putealis

Class: Carbohydrate degradation. Proteins placed by automatic annotation (unreviewed entries).

Sub-pathway: D-xylulose 5-phosphate from L-arabinose (bacterial route)
Step 1 of 3: L-arabinose isomerase (EC 5.3.1.4). Genes: araA (EV141_2084, A0A4Q7LND9)
  beta-L-arabinopyranose = L-ribulose [RHEA:14821]
